A KEGG organism pathway
Organism: Desulfotomaculum nigrificans (Prokaryotes > Bacteria > Clostridia > Desulfotomaculum)
Projected from a reference pathway through KEGG orthologs, so not all of it need apply to this organism.
Only part of this genome's gene assignments is listed here.

Interactions and regulation (reference wiring, genes placed by orthology):
- Key: -> activation, -| inhibition, => induced expression, =| repressed expression, --- binding, -+- dissociation, ..> indirect effect, -/- lost interaction, ... state change.
- Desca_2657 [spo0F] -> Desca_2091 [spo0A] (phosphorylation)

Genes:
- Desca_0564: phospholipase C zinc-binding protein [K01114; EC 3.1.4.3]
- Desca_1691: anthranilate synthase component I [K01657; EC 4.1.3.27]
- Desca_1690: glutamine amidotransferase of anthranilate synthase [K01658; EC 4.1.3.27]
- Desca_0390: Long-chain-fatty-acid--CoA ligase [K01897; EC 6.2.1.3]
- Desca_0427: Phosphonate-transporting ATPase [K01995]
- Desca_1304: Sulfate-transporting ATPase [K01995]
- Desca_1310: Sulfate-transporting ATPase [K01995]
- Desca_0428: Fe(3+)-transporting ATPase [K01996]
- Desca_1305: Fe(3+)-transporting ATPase [K01996]
- Desca_1311: Fe(3+)-transporting ATPase [K01996]
- Desca_0425: ABC-type transporter, integral membrane subunit [K01997]
- Desca_1302: ABC-type transporter, integral membrane subunit [K01997]
- Desca_1308: ABC-type transporter, integral membrane subunit [K01997]
- Desca_0426: ABC-type transporter, integral membrane subunit [K01998]
- Desca_1303: ABC-type transporter, integral membrane subunit [K01998]
- Desca_1309: ABC-type transporter, integral membrane subunit [K01998]
- Desca_1301: Extracellular ligand-binding receptor [K01999]
- Desca_1307: Extracellular ligand-binding receptor [K01999]
- Desca_0622: oligopeptide/dipeptide ABC transporter, ATPase subunit [K02032]
- Desca_0617: ABC-type transporter, integral membrane subunit [K02033]
- Desca_0618: ABC-type transporter, integral membrane subunit [K02034]
- Desca_0616: ABC-type transporter, periplasmic subunit [K02035]
- Desca_2431: ABC-type transporter, periplasmic subunit [K02035]
- Desca_2657: response regulator receiver protein [K02490]
- Desca_2552: Protein translocase subunit secA [K03070; EC 7.4.2.8]
- Desca_0198: preprotein translocase, SecE subunit [K03073]
- Desca_1100: signal recognition particle protein [K03106; EC 3.6.5.4]
- Desca_1407: Protein hfq [K03666]
- Desca_2091: sporulation transcriptional activator Spo0A [K07699]
- Desca_0079: protein of unknown function DUF606 [K09936]
- Desca_2316: transcriptional regulator, Crp/Fnr family [K10914]
- Desca_1064: riboflavin biosynthesis protein RibD [K11752; EC 3.5.4.26, 1.1.1.193]

Name of this pathway: Quorum sensing - Desulfotomaculum nigrificans
KEGG pathway dca02024
Class: Cellular Processes > Cellular community - prokaryotes
